Organism: Moraxella cuniculi DSM 21768. Proteins placed by automatic annotation (unreviewed entries).

Sub-pathway: UDP from UMP (UMPK route)
Step 1 of 1: UMP kinase (EC 2.7.4.22). Genes: pyrH (SAMN02745664_101204, A0A1N7DEF7)
  UMP + ATP = UDP + ADP [RHEA:24400]

Sub-pathway: CTP from UDP
Step 2 of 2: CTP synthase (glutamine hydrolyzing) (EC 6.3.4.2). Genes: pyrG (SAMN02745664_101171, A0A1N7DCQ8)
  UTP + L-glutamine + ATP + H2O = CTP + L-glutamate + ADP + phosphate + 2 H(+) [RHEA:26426]
  UTP + NH4(+) + ATP = CTP + ADP + phosphate + 2 H(+) [RHEA:16597]
  L-glutamine + H2O = L-glutamate + NH4(+) [RHEA:15889]

Pathway: CTP biosynthesis via de novo pathway (pyrimidine metabolism) in Moraxella cuniculi DSM 21768.
